Organism: Cylindrospermopsis raciborskii N8, genome GCF_018139025.1 (Cyanobacteriota); 8 of 16 orthologous groups of one pathway present.

- GltA, Citrate synthase (COG0372; EC 2.3.3.16): J9B92_RS03925 (WP_057178974.1, 378 aa)
  oxaloacetate + acetyl-CoA + H2O = citrate + CoA + H(+)
- AcnB, Aconitase B (COG1049; EC 4.2.1.3): J9B92_RS10895 (WP_211941731.1, 854 aa)
  citrate = D-threo-isocitrate
- Icd, Isocitrate dehydrogenase (COG0538; EC 1.1.1.42): J9B92_RS09855 (WP_057178187.1, 474 aa)
  D-threo-isocitrate + NADP(+) = 2-oxoglutarate + CO2 + NADPH
- LeuB, Isocitrate dehydrogenase (COG0473; EC 1.1.1.42): J9B92_RS05230 (WP_211942217.1, 363 aa)
  D-threo-isocitrate + NADP(+) = 2-oxoglutarate + CO2 + NADPH
- SucD, Succinyl-CoA synthetase, alpha subunit (COG0074; EC 6.2.1.5): J9B92_RS15790 (WP_057178490.1, 295 aa)
  succinate + ATP + CoA = succinyl-CoA + ADP + phosphate
- SucC, Succinyl-CoA synthetase, beta subunit (COG0045; EC 6.2.1.5): J9B92_RS15795 (WP_141303560.1, 404 aa)
  succinate + ATP + CoA = succinyl-CoA + ADP + phosphate
- SdhA, Succinate dehydrogenase, flavoprotein subunit (COG1053; EC 1.3.5.1): J9B92_RS16255 (WP_057177662.1, 579 aa), J9B92_RS17260 (WP_057176968.1, 575 aa)
  a quinone + succinate = fumarate + a quinol
- SdhB/FrdB, Succinate dehydrogenase, Fe-S protein subunit (COG0479; EC 1.3.5.1): J9B92_RS08785 (WP_181407064.1, 337 aa)
  a quinone + succinate = fumarate + a quinol
Not found in this genome: AcnA (COG1048), IcdM (COG2838), SucA (COG0567), TtdA (COG1951), FumA (COG1838), FumC (COG0114), Mdh (COG0039), AllD (COG2055)

Pathway or system: TCA cycle.
